Methylamine degradation in Acanthopleuribacter pedis

Class: One-carbon metabolism. Proteins placed by automatic annotation (unreviewed entries).

Other members. Genes: J3U88_19015 (A0A8J7QHH5), J3U88_19025 (A0A8J7U5L4)
